Organism: Luteibacter anthropi. Proteins placed by automatic annotation (unreviewed entries).

Member: S-methyl-5'-thioinosine phosphorylase (EC 2.4.2.44). Genes: HBF25_12215 (A0A7X5UBA5)
  S-methyl-5'-thioinosine + phosphate = 5-(methylsulfanyl)-alpha-D-ribose 1-phosphate + hypoxanthine [RHEA:30643]

Pathway: purine nucleoside salvage (purine metabolism) in Luteibacter anthropi.
